External stimuli response > light > UV-A/blue light > phototropin-mediated photoperception > regulator kinase (BLUS)
Citrus clementina, MapMan bin assignment (PLAZA 5.0)

Identifier: 26.1.2.2.2
Parent bin: External stimuli response > light > UV-A/blue light > phototropin-mediated photoperception

Genes assigned to this bin (1):
- LOC18032140 (serine/threonine-protein kinase BLUS1)
